PCDHB3
Organism: Macaca mulatta

Ligands in cell-cell communication lists:
1. PCDHB3: listed by ConnectomeDB2025; inferred from the human pair; PMID 25171406